A KEGG organism pathway
Organism: Shewanella alkalitolerans (Prokaryotes > Bacteria > other Gammaproteobacteria > Shewanella)
Genes are placed on KEGG's reference pathway by orthology. The organism may not use every step.

Reaction sequence 1:
1. L-Leucine <=> 4-Methyl-2-oxopentanoate. L-Leucine + 2-Oxoglutarate <=> 4-Methyl-2-oxopentanoate + L-Glutamate (R01090, EC 2.6.1.42). Catalysed by branched-chain amino acid aminotransferase: K0J45_01425, K0J45_01490.
2. 4-Methyl-2-oxopentanoate + Enzyme N6-(lipoyl)lysine => [Dihydrolipoyllysine-residue (2-methylpropanoyl)transferase] S-(3-methylbutanoyl)dihydrolipoyllysine. 4-Methyl-2-oxopentanoate + Thiamin diphosphate <=> 3-Methyl-1-hydroxybutyl-ThPP + CO2 (R07601, EC 1.2.4.4). Catalysed by 2-oxoisovalerate dehydrogenase E1 component subunit alpha: K0J45_09835; 2-oxoisovalerate dehydrogenase E1 component subunit beta: K0J45_09840; 2-oxoisovalerate dehydrogenase E1 component: K0J45_04585. Then: 3-Methyl-1-hydroxybutyl-ThPP + Enzyme N6-(lipoyl)lysine <=> [Dihydrolipoyllysine-residue (2-methylpropanoyl)transferase] S-(3-methylbutanoyl)dihydrolipoyllysine + Thiamin diphosphate (R07602, EC 1.2.4.4). Catalysed by 2-oxoisovalerate dehydrogenase E1 component subunit alpha: K0J45_09835; 2-oxoisovalerate dehydrogenase E1 component subunit beta: K0J45_09840; 2-oxoisovalerate dehydrogenase E1 component: K0J45_04585.
3. [Dihydrolipoyllysine-residue (2-methylpropanoyl)transferase] S-(3-methylbutanoyl)dihydrolipoyllysine => 3-Methylbutanoyl-CoA + Enzyme N6-(dihydrolipoyl)lysine. 3-Methylbutanoyl-CoA + Enzyme N6-(dihydrolipoyl)lysine <=> CoA + [Dihydrolipoyllysine-residue (2-methylpropanoyl)transferase] S-(3-methylbutanoyl)dihydrolipoyllysine (R04097, EC 2.3.1.168). Catalysed by 2-oxoisovalerate dehydrogenase E2 component (dihydrolipoyl transacylase): K0J45_09845.
4. Enzyme N6-(dihydrolipoyl)lysine => Enzyme N6-(lipoyl)lysine. Enzyme N6-(dihydrolipoyl)lysine + NAD+ <=> Enzyme N6-(lipoyl)lysine + NADH + H+ (R07618, EC 1.8.1.4). Catalysed by dihydrolipoyl dehydrogenase: lpdA (K0J45_17555).
5. From the product of step 3: 3-Methylbutanoyl-CoA => 3-Methylcrotonyl-CoA. 3-Methylbutanoyl-CoA + FAD <=> 3-Methylcrotonyl-CoA + FADH2 (R04095, EC 1.3.8.4, 1.3.8.7). Catalysed by acyl-CoA dehydrogenase: K0J45_14675; isovaleryl-CoA dehydrogenase: K0J45_13225.
6. 3-Methylcrotonyl-CoA => 3-Methylglutaconyl-CoA. ATP + 3-Methylcrotonyl-CoA + HCO3- <=> ADP + Orthophosphate + 3-Methylglutaconyl-CoA (R04138, EC 6.4.1.4). Catalysed by 3-methylcrotonyl-CoA carboxylase alpha subunit: K0J45_13240; 3-methylcrotonyl-CoA carboxylase beta subunit: K0J45_13230.
7. 3-Methylglutaconyl-CoA <=> (S)-3-Hydroxy-3-methylglutaryl-CoA. (S)-3-Hydroxy-3-methylglutaryl-CoA <=> 3-Methylglutaconyl-CoA + H2O (R02085, EC 4.2.1.18). Catalysed by methylglutaconyl-CoA hydratase: K0J45_13235.
8. (S)-3-Hydroxy-3-methylglutaryl-CoA => Acetoacetate. (S)-3-Hydroxy-3-methylglutaryl-CoA <=> Acetyl-CoA + Acetoacetate (R01360, EC 4.1.3.4). Catalysed by hydroxymethylglutaryl-CoA lyase: K0J45_13245.

Further reactions:
L-Leucine <=> 4-Methyl-2-oxopentanoate. L-Leucine + H2O + NAD+ <=> 4-Methyl-2-oxopentanoate + Ammonia + NADH + H+ (R01088, EC 1.4.1.9). Catalysed by leucine dehydrogenase: K0J45_07900.
3-Methyl-2-oxobutanoic acid + Thiamin diphosphate => 2-Methyl-1-hydroxypropyl-ThPP. 3-Methyl-2-oxobutanoic acid + Thiamin diphosphate <=> 2-Methyl-1-hydroxypropyl-ThPP + CO2 (R07599, EC 1.2.4.4). Catalysed by 2-oxoisovalerate dehydrogenase E1 component subunit alpha: K0J45_09835; 2-oxoisovalerate dehydrogenase E1 component subunit beta: K0J45_09840; 2-oxoisovalerate dehydrogenase E1 component: K0J45_04585.
2-Methyl-1-hydroxypropyl-ThPP + Enzyme N6-(lipoyl)lysine <=> [Dihydrolipoyllysine-residue (2-methylpropanoyl)transferase] S-(2-methylpropanoyl)dihydrolipoyllysine + Thiamin diphosphate (R07600, EC 1.2.4.4). Catalysed by 2-oxoisovalerate dehydrogenase E1 component subunit alpha: K0J45_09835; 2-oxoisovalerate dehydrogenase E1 component subunit beta: K0J45_09840; 2-oxoisovalerate dehydrogenase E1 component: K0J45_04585.
(S)-3-Methyl-2-oxopentanoic acid + Thiamin diphosphate => 2-Methyl-1-hydroxybutyl-ThPP. (S)-3-Methyl-2-oxopentanoic acid + Thiamin diphosphate <=> 2-Methyl-1-hydroxybutyl-ThPP + CO2 (R07603, EC 1.2.4.4). Catalysed by 2-oxoisovalerate dehydrogenase E1 component subunit alpha: K0J45_09835; 2-oxoisovalerate dehydrogenase E1 component subunit beta: K0J45_09840; 2-oxoisovalerate dehydrogenase E1 component: K0J45_04585.
Enzyme N6-(lipoyl)lysine + 2-Methyl-1-hydroxybutyl-ThPP => [Dihydrolipoyllysine-residue (2-methylpropanoyl)transferase] S-(2-methylbutanoyl)dihydrolipoyllysine + Thiamin diphosphate. 2-Methyl-1-hydroxybutyl-ThPP + Enzyme N6-(lipoyl)lysine <=> [Dihydrolipoyllysine-residue (2-methylpropanoyl)transferase] S-(2-methylbutanoyl)dihydrolipoyllysine + Thiamin diphosphate (R07604, EC 1.2.4.4). Catalysed by 2-oxoisovalerate dehydrogenase E1 component subunit alpha: K0J45_09835; 2-oxoisovalerate dehydrogenase E1 component subunit beta: K0J45_09840; 2-oxoisovalerate dehydrogenase E1 component: K0J45_04585.
[Dihydrolipoyllysine-residue (2-methylpropanoyl)transferase] S-(2-methylbutanoyl)dihydrolipoyllysine => (S)-2-Methylbutanoyl-CoA + Enzyme N6-(dihydrolipoyl)lysine. (S)-2-Methylbutanoyl-CoA + Enzyme N6-(dihydrolipoyl)lysine <=> CoA + [Dihydrolipoyllysine-residue (2-methylpropanoyl)transferase] S-(2-methylbutanoyl)dihydrolipoyllysine (R03174, EC 2.3.1.168). Catalysed by 2-oxoisovalerate dehydrogenase E2 component (dihydrolipoyl transacylase): K0J45_09845.
(S)-2-Methylbutanoyl-CoA => 2-Methylbut-2-enoyl-CoA. (S)-2-Methylbutanoyl-CoA + Acceptor <=> 2-Methylbut-2-enoyl-CoA + Reduced acceptor (R03172, EC 1.3.8.7). Catalysed by acyl-CoA dehydrogenase: K0J45_14675.
2-Methylbut-2-enoyl-CoA => (2S,3S)-3-Hydroxy-2-methylbutanoyl-CoA. (2S,3S)-3-Hydroxy-2-methylbutanoyl-CoA <=> 2-Methylbut-2-enoyl-CoA + H2O (R04204, EC 4.2.1.17). Catalysed by 3-hydroxyacyl-CoA dehydrogenase / enoyl-CoA hydratase / 3-hydroxybutyryl-CoA epimerase: fadJ (K0J45_12475); 3-hydroxyacyl-CoA dehydrogenase / enoyl-CoA hydratase / 3-hydroxybutyryl-CoA epimerase / enoyl-CoA isomerase: fadB (K0J45_00095).
(2S,3S)-3-Hydroxy-2-methylbutanoyl-CoA <=> 2-Methylacetoacetyl-CoA. (2S,3S)-3-Hydroxy-2-methylbutanoyl-CoA + NAD+ <=> 2-Methylacetoacetyl-CoA + NADH + H+ (R04203, EC 1.1.1.35). Catalysed by 3-hydroxyacyl-CoA dehydrogenase / enoyl-CoA hydratase / 3-hydroxybutyryl-CoA epimerase: fadJ; 3-hydroxyacyl-CoA dehydrogenase / enoyl-CoA hydratase / 3-hydroxybutyryl-CoA epimerase / enoyl-CoA isomerase: fadB.
2-Methylacetoacetyl-CoA => Propanoyl-CoA + Acetyl-CoA. Propanoyl-CoA + Acetyl-CoA <=> CoA + 2-Methylacetoacetyl-CoA (R00927, EC 2.3.1.16). Catalysed by acetyl-CoA acyltransferase: fadA (K0J45_00090), fadI (K0J45_12480), K0J45_14665.
Acetyl-CoA <=> Acetoacetyl-CoA. 2 Acetyl-CoA <=> CoA + Acetoacetyl-CoA (R00238, EC 2.3.1.16, 2.3.1.9). Catalysed by acetyl-CoA C-acetyltransferase: K0J45_08465; acetyl-CoA acyltransferase: fadA, fadI, K0J45_14665.
[Dihydrolipoyllysine-residue (2-methylpropanoyl)transferase] S-(2-methylpropanoyl)dihydrolipoyllysine => 2-Methylpropanoyl-CoA + Enzyme N6-(dihydrolipoyl)lysine. 2-Methylpropanoyl-CoA + Enzyme N6-(dihydrolipoyl)lysine <=> CoA + [Dihydrolipoyllysine-residue (2-methylpropanoyl)transferase] S-(2-methylpropanoyl)dihydrolipoyllysine (R02662, EC 2.3.1.168). Catalysed by 2-oxoisovalerate dehydrogenase E2 component (dihydrolipoyl transacylase): K0J45_09845.
2-Methylpropanoyl-CoA => 2-Methylprop-2-enoyl-CoA. 2-Methylpropanoyl-CoA + Acceptor <=> 2-Methylprop-2-enoyl-CoA + Reduced acceptor (R02661, EC 1.3.8.7). Catalysed by acyl-CoA dehydrogenase: K0J45_14675.
2-Methylprop-2-enoyl-CoA => (S)-3-Hydroxyisobutyryl-CoA. 2-Methylprop-2-enoyl-CoA + H2O <=> (S)-3-Hydroxyisobutyryl-CoA (R04224, EC 4.2.1.17). Catalysed by 3-hydroxyacyl-CoA dehydrogenase / enoyl-CoA hydratase / 3-hydroxybutyryl-CoA epimerase: fadJ; 3-hydroxyacyl-CoA dehydrogenase / enoyl-CoA hydratase / 3-hydroxybutyryl-CoA epimerase / enoyl-CoA isomerase: fadB.
(S)-3-Hydroxyisobutyrate <=> (S)-Methylmalonate semialdehyde. (S)-3-Hydroxyisobutyrate + NAD+ <=> (S)-Methylmalonate semialdehyde + NADH + H+ (R05066, EC 1.1.1.31). Catalysed by 3-hydroxyisobutyrate dehydrogenase: mmsB (K0J45_08490).
3-Methylcrotonyl-CoA <=> 3-Hydroxyisovaleryl-CoA. 3-Hydroxyisovaleryl-CoA <=> 3-Methylcrotonyl-CoA + H2O (R04137, EC 4.2.1.17). Catalysed by 3-hydroxyacyl-CoA dehydrogenase / enoyl-CoA hydratase / 3-hydroxybutyryl-CoA epimerase: fadJ; 3-hydroxyacyl-CoA dehydrogenase / enoyl-CoA hydratase / 3-hydroxybutyryl-CoA epimerase / enoyl-CoA isomerase: fadB.
Acetoacetate <=> Acetoacetyl-CoA. Succinyl-CoA + Acetoacetate <=> Succinate + Acetoacetyl-CoA (R00410, EC 2.8.3.5). Catalysed by 3-oxoacid CoA-transferase subunit A: K0J45_13250; 3-oxoacid CoA-transferase subunit B: K0J45_13255.
L-Valine <=> 3-Methyl-2-oxobutanoic acid. L-Valine + 2-Oxoglutarate <=> 3-Methyl-2-oxobutanoic acid + L-Glutamate (R01214, EC 2.6.1.42). Catalysed by branched-chain amino acid aminotransferase: K0J45_01425, K0J45_01490.
L-Valine <=> 3-Methyl-2-oxobutanoic acid. L-Valine + H2O + NAD+ <=> 3-Methyl-2-oxobutanoic acid + Ammonia + NADH + H+ (R01434, EC 1.4.1.9). Catalysed by leucine dehydrogenase: K0J45_07900.
2-Methyl-3-oxopropanoate => Propanoyl-CoA. 2-Methyl-3-oxopropanoate + CoA + NAD+ <=> Propanoyl-CoA + CO2 + NADH + H+ (R00922, EC 1.2.1.27). Catalysed by malonate-semialdehyde dehydrogenase (acetylating) / methylmalonate-semialdehyde dehydrogenase: K0J45_04890, K0J45_08470.
L-Isoleucine <=> (S)-3-Methyl-2-oxopentanoic acid. L-Isoleucine + 2-Oxoglutarate <=> (S)-3-Methyl-2-oxopentanoic acid + L-Glutamate (R02199, EC 2.6.1.42). Catalysed by branched-chain amino acid aminotransferase: K0J45_01425, K0J45_01490.
L-3-Aminoisobutanoate <=> (S)-Methylmalonate semialdehyde. L-Alanine + (S)-Methylmalonate semialdehyde <=> Pyruvate + L-3-Aminoisobutanoate (R04187, EC 2.6.1.18). Catalysed by beta-alanine--pyruvate transaminase: K0J45_04895.
L-3-Aminoisobutanoate <=> (S)-Methylmalonate semialdehyde. L-3-Aminoisobutanoate + 2-Oxoglutarate <=> (S)-Methylmalonate semialdehyde + L-Glutamate (R04188, EC 2.6.1.22). Catalysed by 4-aminobutyrate aminotransferase / (S)-3-amino-2-methylpropionate transaminase / 5-aminovalerate transaminase: gabT (K0J45_16285).

The pathway described above: Valine, leucine and isoleucine degradation - Shewanella alkalitolerans
KEGG pathway shns00280
Class: Metabolism > Amino acid metabolism

Modules complete in this genome:
Leucine degradation, leucine => acetoacetate + acetyl-CoA (M00036)
